One subsystem of EMBL GEMs Castellaniella defragrans 65Phen, a genome-scale metabolic model of Castellaniella defragrans 65Phen: 5 reactions and 4 genes.
The model file names no subsystems; reactions are grouped by the subsystem or pathway that their identifiers have in BiGG, VMH, KEGG or MetaCyc, so a group may be only a fragment of its pathway.

reaction | equation | compartment | EC | gene rule | PMID
Glycerol-3-phosphate dehydrogenase (FAD) | Flavin adenine dinucleotide oxidized + Glycerol 3-phosphate → Dihydroxyacetone phosphate + Flavin adenine dinucleotide reduced | cytosol | 1.1.99.5 | WP_043683197.1 | -
Inositol 2-dehydrogenase | Myo-Inositol + Nicotinamide adenine dinucleotide → H+ + Nicotinamide adenine dinucleotide - reduced + 2-Inosose | cytosol | 1.1.1.18 | WP_043682009.1 | -
3-oxoacid CoA-transferase (Succinyl-CoA: acetoacetate) | Acetoacetate + Succinyl-CoA → Acetoacetyl-CoA + Succinate | cytosol | 2.8.3.5 | WP_043680987.1 or WP_043680988.1 or (WP_043680987.1 and WP_043680988.1) | -
3-oxoacid CoA-transferase (Succinyl-CoA: 4-hydroxybutanoate) | Gamma-hydroxybutyrate + Succinyl-CoA ⇌ Succinate + 4-Hydroxybutanoyl-CoA | cytosol | - | - | -
Vinylacetyl-CoA Delta-isomerase | Vinylacetyl-CoA ⇌ Crotonoyl-CoA | cytosol | 5.3.3.3 | - | -

Subsystem: Central Metabolism